Transport, extracellular in Blastococcus saxobsidens DD2
Subsystem of EMBL GEMs Blastococcus saxobsidens DD2, a genome-scale metabolic model of Blastococcus saxobsidens DD2. It holds 37 reactions and 17 genes.
The model file names no subsystems; reactions are grouped by the subsystem or pathway that their identifiers have in BiGG, VMH, KEGG or MetaCyc, so a group may be only a fragment of its pathway.

reaction | equation | compartment | EC | gene rule | PMID
ABUTt2r: 4 aminobutyrate reversible transport in via proton symport | 4-Aminobutanoate [extracellular space] + H+ [extracellular space] <-> 4-Aminobutanoate [cytosol] + H+ [cytosol] | several | - | - | -
ACACt2: Acetoacetate transport via proton symport | Acetoacetate [extracellular space] + H+ [extracellular space] <-> Acetoacetate [cytosol] + H+ [cytosol] | several | - | WP_014377152.1 | -
ACALDt: Acetaldehyde reversible transport | Acetaldehyde [extracellular space] <-> Acetaldehyde [cytosol] | several | - | none (spontaneous) | -
ALAt4: Alanine-Sodium symporter | L-Alanine [extracellular space] + Sodium [extracellular space] -> L-Alanine [cytosol] + Sodium [cytosol] | several | - | WP_051004838.1 | -
ARAB_Dt: D arabinose reversible transport | D Arabinose [extracellular space] <-> D Arabinose [cytosol] | several | - | - | -
ARGt2r: L arganine reversible transport via proton symport | L-Arginine [extracellular space] + H+ [extracellular space] -> L-Arginine [cytosol] + H+ [cytosol] | several | - | WP_014375801.1 | -
ARGt5r: ARGtiDF | L-Arginine [extracellular space] <-> L-Arginine [cytosol] | several | - | WP_014375801.1 | -
BUTt2r: Butyrate transport via proton symport, reversible | Butyrate (n-C4:0) [extracellular space] + H+ [extracellular space] <-> Butyrate (n-C4:0) [cytosol] + H+ [cytosol] | several | - | WP_014377152.1 | -
BZt: Benzoate transport (diffusion) | Benzoate [extracellular space] <-> Benzoate [cytosol] | several | - | none (spontaneous) | -
CAATPS | ATP [cytosol] + 2 Calcium [cytosol] + H2O [cytosol] -> ADP [cytosol] + Phosphate [cytosol] + 2 Calcium [extracellular space] + H+ [extracellular space] | several | - | WP_014377264.1 | -
CHLt2: Choline transport via proton symport | Choline [extracellular space] + H+ [extracellular space] <-> Choline [cytosol] + H+ [cytosol] | several | - | WP_014378267.1 | -
CO2t: CO2 transporter via diffusion | CO2 [extracellular space] <-> CO2 [cytosol] | several | - | none (spontaneous) | -
DRIBabc: Deoxyribose transport via ABC system | ATP [cytosol] + H2O [cytosol] + Deoxyribose [extracellular space] -> ADP [cytosol] + H+ [cytosol] + Phosphate [cytosol] + Deoxyribose [cytosol] | several | - | - | -
ETHAt: Ethanolamine transport via diffusion  extracellular | Ethanolamine [extracellular space] <-> Ethanolamine [cytosol] | several | - | - | -
FORt: Formate transport via diffusion | Formate [extracellular space] <-> Formate [cytosol] | several | - | - | -
GLCt2: D-glucose transport in via proton symport | D-Glucose [extracellular space] + H+ [extracellular space] -> D-Glucose [cytosol] + H+ [cytosol] | several | - | WP_083877992.1 | -
GUAt2r: Guanine reversible transport via proton symport | Guanine [extracellular space] + H+ [extracellular space] -> Guanine [cytosol] + H+ [cytosol] | several | - | WP_014374523.1 | -
H2Ot: H2O transport via diffusion | H2O [extracellular space] <-> H2O [cytosol] | several | - | none (spontaneous) | -
H2St | Hydrogen sulfide [extracellular space] <-> Hydrogen sulfide [cytosol] | several | - | none (spontaneous) | -
HCO3_NAt: HCO3 NAt | Sodium [extracellular space] + Bicarbonate [extracellular space] <-> Bicarbonate [cytosol] + Sodium [cytosol] | several | - | - | -
HXANt2r: Hypoxanthine reversible transport via proton symport | H+ [extracellular space] + Hypoxanthine [extracellular space] -> H+ [cytosol] + Hypoxanthine [cytosol] | several | - | WP_014374523.1 | -
IDONt2r: L-idonate transport via proton symport, reversible | H+ [extracellular space] + L-Idonate [extracellular space] <-> H+ [cytosol] + L-Idonate [cytosol] | several | 3.6.3 | - | -
Kt2r: Potassium reversible transport  via proton symport | H+ [extracellular space] + Potassium [extracellular space] -> H+ [cytosol] + Potassium [cytosol] | several | - | WP_014377289.1 | -
LCTSt: Lactose transport via proton symport | H+ [extracellular space] + Lactose [extracellular space] <-> H+ [cytosol] + Lactose [cytosol] | several | - | - | -
L_LACt2r: L lactate reversible transport via proton symport | H+ [extracellular space] + L-Lactate [extracellular space] <-> H+ [cytosol] + L-Lactate [cytosol] | several | - | WP_041775753.1 | -
LYSt5r: LYStiDF | L-Lysine [extracellular space] <-> L-Lysine [cytosol] | several | - | WP_014375801.1 | -
NACt: Nicotinic acid transport | Nicotinate [extracellular space] -> Nicotinate [cytosol] | several | - | - | -
NAt3_1: Sodium proton antiporter  HNA is 11 | Sodium [cytosol] + H+ [extracellular space] -> H+ [cytosol] + Sodium [extracellular space] | several | - | WP_014374372.1 or WP_014374373.1 or WP_014374374.1 or WP_014374377.1 or WP_014375549.1 or WP_014376716.1 | -
NH4t: Ammonia reversible transport | Ammonium [extracellular space] <-> Ammonium [cytosol] | several | - | WP_014377505.1 (can also be spontaneous) | -
NOt: NO transport (diffusion) | Nitric oxide [extracellular space] <-> Nitric oxide [cytosol] | several | - | - | -
O2t: O2 transport  diffusion | O2 [extracellular space] <-> O2 [cytosol] | several | - | none (spontaneous) | -
PYDXNtr: Pyridoxine transport via diffusion | Pyridoxine [extracellular space] <-> Pyridoxine [cytosol] | several | - | - | -
PYRt2: Pyruvate transport in via proton symport | H+ [extracellular space] + Pyruvate [extracellular space] <-> H+ [cytosol] + Pyruvate [cytosol] | several | - | WP_041775753.1 | -
SPMDt3: Spermidine transport out via proton antiport | Spermidine [cytosol] + H+ [extracellular space] -> H+ [cytosol] + Spermidine [extracellular space] | several | - | WP_014376669.1 | -
XTSNt2: Xanthosine transport in via proton symport | H+ [extracellular space] + Xanthosine [extracellular space] <-> H+ [cytosol] + Xanthosine [cytosol] | several | - | - | -
ORNt: Ornithine transport via diffusion | Ornithine [extracellular space] <-> Ornithine [cytosol] | several | - | WP_014375801.1 | -
PTRCORNt7: Putrescine/ornithine antiporter | Ornithine [cytosol] + Putrescine [extracellular space] <-> Putrescine [cytosol] + Ornithine [extracellular space] | several | - | - | -